Organism: Cajanus cajan
Source: PlantRegMap
Method: promoter scan with the factor's binding motif, no further support

Genes with the motif in their promoter (287):
C.cajan_41412, C.cajan_07613, C.cajan_08511, C.cajan_05801, C.cajan_18992, C.cajan_00030, C.cajan_10023, C.cajan_20669, C.cajan_09982, C.cajan_36004, C.cajan_25855, C.cajan_33476, C.cajan_35024, C.cajan_13258, C.cajan_40509, C.cajan_39669, C.cajan_46938, C.cajan_35571, C.cajan_35846, C.cajan_32893, C.cajan_28075, C.cajan_06745, C.cajan_14347, C.cajan_04009, C.cajan_36259,
C.cajan_09996, C.cajan_02637, C.cajan_06858, C.cajan_31560, C.cajan_42811, C.cajan_18963, C.cajan_29940, C.cajan_31240, C.cajan_37699, C.cajan_02411, C.cajan_14181, C.cajan_33657, C.cajan_31276, C.cajan_33212, C.cajan_25205, C.cajan_32212, C.cajan_23258, C.cajan_00469, C.cajan_36896, C.cajan_11056, C.cajan_39500, C.cajan_02501, C.cajan_22626, C.cajan_42051, C.cajan_18129,
C.cajan_16868, C.cajan_42816, C.cajan_47054, C.cajan_31947, C.cajan_47587, C.cajan_32188, C.cajan_02429, C.cajan_13391, C.cajan_36762, C.cajan_34426, C.cajan_06664, C.cajan_44857, C.cajan_27024, C.cajan_43031, C.cajan_14388, C.cajan_32368, C.cajan_35566, C.cajan_37811, C.cajan_10800, C.cajan_36340, C.cajan_22795, C.cajan_27760, C.cajan_00159, C.cajan_43816, C.cajan_02460,
C.cajan_21687, C.cajan_35207, C.cajan_16100, C.cajan_42748, C.cajan_21577, C.cajan_38379, C.cajan_44649, C.cajan_12764, C.cajan_25039, C.cajan_17609, C.cajan_18991, C.cajan_20717, C.cajan_10018, C.cajan_35284, C.cajan_21943, C.cajan_13264, C.cajan_35583, C.cajan_06755, C.cajan_15744, C.cajan_24829, C.cajan_25178, C.cajan_05685, C.cajan_27471, C.cajan_25120, C.cajan_35896,
C.cajan_26885, C.cajan_12387, C.cajan_28203, C.cajan_18123, C.cajan_26684, C.cajan_33733, C.cajan_08834, C.cajan_43927, C.cajan_46925, C.cajan_14652, C.cajan_29270, C.cajan_32639, C.cajan_35884, C.cajan_18808, C.cajan_08234, C.cajan_40444, C.cajan_14171, C.cajan_41571, C.cajan_00738, C.cajan_35718, C.cajan_03321, C.cajan_09906, C.cajan_30511, C.cajan_13815, C.cajan_02428,
C.cajan_46257, C.cajan_04443, C.cajan_10293, C.cajan_38757, C.cajan_36740, C.cajan_25104, C.cajan_40177, C.cajan_12715, C.cajan_24114, C.cajan_23892, C.cajan_36924, C.cajan_08169, C.cajan_01978, C.cajan_35576, C.cajan_04910, C.cajan_03083, C.cajan_20671, C.cajan_28605, C.cajan_03100, C.cajan_04470, C.cajan_41455, C.cajan_48225, C.cajan_43409, C.cajan_18088, C.cajan_15750,
C.cajan_00638, C.cajan_01673, C.cajan_46645, C.cajan_24727, C.cajan_16284, C.cajan_09441, C.cajan_08659, C.cajan_03067, C.cajan_26253, C.cajan_37271, C.cajan_13796, C.cajan_26390, C.cajan_43919, C.cajan_23442, C.cajan_36681, C.cajan_01804, C.cajan_12005, C.cajan_13577, C.cajan_23185, C.cajan_07612, C.cajan_45038, C.cajan_43809, C.cajan_35670, C.cajan_07549, C.cajan_33141,
C.cajan_35777, C.cajan_19423, C.cajan_38391, C.cajan_27976, C.cajan_32675, C.cajan_35208, C.cajan_32868, C.cajan_36338, C.cajan_25162, C.cajan_07372, C.cajan_39264, C.cajan_35862, C.cajan_41623, C.cajan_25965, C.cajan_27395, C.cajan_26948, C.cajan_41449, C.cajan_12424, C.cajan_41003, C.cajan_33568, C.cajan_16329, C.cajan_15339, C.cajan_16991, C.cajan_12830, C.cajan_38040,
C.cajan_42323, C.cajan_09829, C.cajan_43805, C.cajan_19297, C.cajan_15603, C.cajan_41282, C.cajan_02351, C.cajan_41752, C.cajan_10057, C.cajan_02582, C.cajan_04444, C.cajan_29684, C.cajan_12814, C.cajan_18396, C.cajan_07524, C.cajan_02950, C.cajan_42284, C.cajan_22103, C.cajan_22987, C.cajan_29226, C.cajan_00951, C.cajan_37008, C.cajan_34794, C.cajan_27515, C.cajan_27441,
C.cajan_44158, C.cajan_32276, C.cajan_19054, C.cajan_36007, C.cajan_12647, C.cajan_24137, C.cajan_24610, C.cajan_47550, C.cajan_47738, C.cajan_44721, C.cajan_02951, C.cajan_07861, C.cajan_19121, C.cajan_25513, C.cajan_03633, C.cajan_27107, C.cajan_23852, C.cajan_45287, C.cajan_29592, C.cajan_02229, C.cajan_13027, C.cajan_41757, C.cajan_26444, C.cajan_34430, C.cajan_13141,
C.cajan_20024, C.cajan_27466, C.cajan_26047, C.cajan_33553, C.cajan_12467, C.cajan_38516, C.cajan_46164, C.cajan_25900, C.cajan_34862, C.cajan_30712, C.cajan_33244, C.cajan_09764, C.cajan_05727, C.cajan_15533, C.cajan_41158, C.cajan_18706, C.cajan_20484, C.cajan_34843, C.cajan_17091, C.cajan_45467, C.cajan_34592, C.cajan_01110, C.cajan_48181, C.cajan_34995, C.cajan_45821,
C.cajan_35840, C.cajan_13766, C.cajan_21971, C.cajan_13379, C.cajan_27783, C.cajan_47122, C.cajan_13119, C.cajan_17602, C.cajan_10647, C.cajan_36753, C.cajan_08046, C.cajan_41401

Regulon: C.cajan_23650 targets
